ABC transporters in Ogataea polymorpha
Subsystem of modelHpoBIGG (hanpo-GEM), a genome-scale metabolic model of Ogataea polymorpha. It holds 10 reactions and 2 genes.

- ATP [cytoplasm] + H2O [cytoplasm] + lauroyl-CoA [cytoplasm] → ADP [cytoplasm] + H+ [cytoplasm] + lauroyl-CoA [peroxisome] + phosphate [cytoplasm]. fatty acyl-CoA transport via ABC system (C12:0), encoded by Hanpo2_15568 and Hanpo2_94548. PMID 17010456. Included by getModelFromHomology
- ATP [cytoplasm] + H2O [cytoplasm] + myristoyl-CoA [cytoplasm] → ADP [cytoplasm] + H+ [cytoplasm] + myristoyl-CoA [peroxisome] + phosphate [cytoplasm]. fatty acyl-CoA transport via ABC system (C14:0), encoded by Hanpo2_15568 and Hanpo2_94548. PMID 17010456. Included by getModelFromHomology
- ATP [cytoplasm] + H2O [cytoplasm] + palmitoyl-CoA [cytoplasm] → ADP [cytoplasm] + H+ [cytoplasm] + palmitoyl-CoA [peroxisome] + phosphate [cytoplasm]. fatty acyl-CoA transport via ABC system (C16:0), encoded by Hanpo2_15568 and Hanpo2_94548. PMID 17010456. Included by getModelFromHomology
- ATP [cytoplasm] + H2O [cytoplasm] + palmitoleoyl-CoA(4-) [cytoplasm] → ADP [cytoplasm] + H+ [cytoplasm] + phosphate [cytoplasm] + palmitoleoyl-CoA(4-) [peroxisome]. fatty acyl-CoA transport via ABC system (C16:1), encoded by Hanpo2_15568 and Hanpo2_94548. PMID 17010456. Included by getModelFromHomology
- ATP [cytoplasm] + H2O [cytoplasm] + stearoyl-CoA [cytoplasm] → ADP [cytoplasm] + H+ [cytoplasm] + phosphate [cytoplasm] + stearoyl-CoA [peroxisome]. fatty acyl-CoA transport via ABC system (C18:0), encoded by Hanpo2_15568 and Hanpo2_94548. PMID 17010456. Included by getModelFromHomology
- ATP [cytoplasm] + H2O [cytoplasm] + oleoyl-CoA [cytoplasm] → ADP [cytoplasm] + H+ [cytoplasm] + oleoyl-CoA [peroxisome] + phosphate [cytoplasm]. fatty acyl-CoA transport via ABC system (C18:1), encoded by Hanpo2_15568 and Hanpo2_94548. PMID 17010456. Included by getModelFromHomology
- ATP [cytoplasm] + H2O [cytoplasm] + icosanoyl-CoA [cytoplasm] → ADP [cytoplasm] + H+ [cytoplasm] + phosphate [cytoplasm] + icosanoyl-CoA [peroxisome]. fatty acyl-CoA transport via ABC system (C20:0), encoded by Hanpo2_15568 and Hanpo2_94548. PMID 17010456. Included by getModelFromHomology
- ATP [cytoplasm] + H2O [cytoplasm] + docosanoyl-CoA [cytoplasm] → ADP [cytoplasm] + H+ [cytoplasm] + phosphate [cytoplasm] + docosanoyl-CoA [peroxisome]. fatty acyl-CoA transport via ABC system (C22:0), encoded by Hanpo2_15568 and Hanpo2_94548. PMID 17010456. Included by getModelFromHomology
- ATP [cytoplasm] + H2O [cytoplasm] + tetracosanoyl-CoA [cytoplasm] → ADP [cytoplasm] + H+ [cytoplasm] + phosphate [cytoplasm] + tetracosanoyl-CoA [peroxisome]. fatty acyl-CoA transport via ABC system (C24:0), encoded by Hanpo2_15568 and Hanpo2_94548. PMID 17010456. Included by getModelFromHomology
- ATP [cytoplasm] + H2O [cytoplasm] + hexacosanoyl-CoA [cytoplasm] → ADP [cytoplasm] + H+ [cytoplasm] + hexacosanoyl-CoA [peroxisome] + phosphate [cytoplasm]. fatty acyl-CoA transport via ABC system (C26:0), encoded by Hanpo2_15568 and Hanpo2_94548. PMID 17010456. Included by getModelFromHomology